L-threonine biosynthesis in Pseudodesulfovibrio piezophilus C1TLV30

Class: Amino-acid biosynthesis. Proteins placed by automatic annotation (unreviewed entries).

Sub-pathway: L-threonine from L-aspartate
Step 1 of 5: aspartate kinase (EC 2.7.2.4). Genes: lysC (BN4_10484, M1WQI7)
  L-aspartate + ATP = 4-phospho-L-aspartate + ADP [RHEA:23776]
Step 2 of 5: aspartate-semialdehyde dehydrogenase (EC 1.2.1.11). Genes: asd (BN4_10122, M1WPZ2)
  L-aspartate 4-semialdehyde + phosphate + NADP(+) = 4-phospho-L-aspartate + NADPH + H(+) [RHEA:24284]
Step 3 of 5: homoserine dehydrogenase (EC 1.1.1.3). Genes: hom (BN4_10243, M1WUK2)
  L-homoserine + NADP(+) = L-aspartate 4-semialdehyde + NADPH + H(+) [RHEA:15761]
